Organism: Thalassotalea litorea. Proteins placed by automatic annotation (unreviewed entries).

Sub-pathway: glycine from L-serine
Step 1 of 1: glycine hydroxymethyltransferase (EC 2.1.2.1). Genes: glyA (FE810_14165, A0A5R9IG83)
  (6R)-5,10-methylene-5,6,7,8-tetrahydrofolate + glycine + H2O = (6S)-5,6,7,8-tetrahydrofolate + L-serine [RHEA:15481]

Pathway: glycine biosynthesis (amino-acid biosynthesis) in Thalassotalea litorea.
